Riboflavin biosynthesis in Natrialba magadii ATCC 43099

Class: Cofactor biosynthesis. Proteins placed by automatic annotation (unreviewed entries).

Sub-pathway: 2-hydroxy-3-oxobutyl phosphate from D-ribulose 5-phosphate
Step 1 of 1: 3,4-dihydroxy-2-butanone-4-phosphate synthase (EC 4.1.99.12). Genes: ribB (Nmag_0942, D3SQN8)
  D-ribulose 5-phosphate = (2S)-2-hydroxy-3-oxobutyl phosphate + formate + H(+) [RHEA:18457]

Sub-pathway: riboflavin from 2-hydroxy-3-oxobutyl phosphate and 5-amino-6-(D-ribitylamino)uracil
Step 1 of 2: 6,7-dimethyl-8-ribityllumazine synthase (EC 2.5.1.78). Genes: ribH (Nmag_3262, D3SSG7)
  (2S)-2-hydroxy-3-oxobutyl phosphate + 5-amino-6-(D-ribitylamino)uracil = 6,7-dimethyl-8-(1-D-ribityl)lumazine + phosphate + 2 H2O + H(+) [RHEA:26152]

Not placed at a step:
Member: 2,5-diamino-6-(ribosylamino)-4(3H)-pyrimidinone 5'-phosphate reductase (EC 1.1.1.302). Genes: ribG (Nmag_3078, D3SR74)
  2,5-diamino-6-(1-D-ribitylamino)pyrimidin-4(3H)-one 5'-phosphate + NAD(+) = 2,5-diamino-6-(1-D-ribosylamino)pyrimidin-4(3H)-one 5'-phosphate + NADH + H(+) [RHEA:27274]
  2,5-diamino-6-(1-D-ribitylamino)pyrimidin-4(3H)-one 5'-phosphate + NADP(+) = 2,5-diamino-6-(1-D-ribosylamino)pyrimidin-4(3H)-one 5'-phosphate + NADPH + H(+) [RHEA:27278]
